One subsystem of EMBL GEMs Brachybacterium squillarum M 6 3, a genome-scale metabolic model of Brachybacterium squillarum M 6 3: 12 reactions and 14 genes.
The model file names no subsystems; reactions are grouped by the subsystem or pathway that their identifiers have in BiGG, VMH, KEGG or MetaCyc, so a group may be only a fragment of its pathway.

1. Alanyl aminopeptidase (cys-gly), EC 3.4.13.18
   Cys-Gly + H2O => L-Cysteine + Glycine  (cytosol)
   Genes: WP_010534132.1 or WP_010534658.1

2. Cysteine synthase  Thiosulfate, EC 2.5.1.47, 2.5.1.49, 4.2.99.8
   O-Acetyl-L-serine + Reduced thioredoxin + Thiosulfate <=> Acetate + L-Cysteine + H+ + Sulfite + Oxidized thioredoxin  (cytosol)
   Genes: WP_010534206.1

3. Cysteine Desulfhydrase, EC 4.4.1.8
   L-Cysteine + H2O => Hydrogen sulfide + Ammonium + Pyruvate  (cytosol)
   Genes: WP_010533794.1

4. Cysteine synthase, EC 2.5.1.65
   O-Acetyl-L-serine + Hydrogen sulfide => Acetate + L-Cysteine + H+  (cytosol)
   Genes: WP_010534206.1 or WP_010534777.1 or WP_083837717.1 or WP_083837752.1

5. Cysteine synthase, EC 2.5.1.47, 2.5.1.65
   O-Acetyl-L-serine + Hydrogen sulfide => Acetate + L-Cysteine  (cytosol)
   Genes: WP_010534206.1

6. Sulfite reductase  NADPH2, EC 1.8.1.2
   5 H+ + 3 NADPH + Sulfite => 3 H2O + Hydrogen sulfide + 3 NADP+  (cytosol)

7. Sulfate adenyltransferase, EC 2.7.7.4
   ATP + GTP + H2O + Sulfate => Adenosine 5'-phosphosulfate + GDP + Phosphate + Diphosphate  (cytosol)
   Genes: WP_010532535.1 or (WP_010534900.1 and WP_010534901.1)

8. Adenylyl-sulfate kinase, EC 2.7.1.25
   Adenosine 5'-phosphosulfate + ATP => ADP + H+ + 3'-Phosphoadenylyl sulfate  (cytosol)
   Genes: WP_010534900.1 and WP_010534901.1

9. Phosphoadenylyl-sulfate reductase (thioredoxin), EC 1.8.4.8
   3'-Phosphoadenylyl sulfate + Reduced thioredoxin => 2 H+ + Adenosine 3',5'-bisphosphate + Sulfite + Oxidized thioredoxin  (cytosol)
   Genes: WP_010534370.1 or WP_010534899.1

10. 3',5'-bisphosphate nucleotidase, EC 3.1.3.7
   H2O + Adenosine 3',5'-bisphosphate => AMP + Phosphate  (cytosol)

11. Serine O-acetyltransferase, EC 2.3.1.30
   Acetyl-CoA + L-Serine <=> O-Acetyl-L-serine + CoA  (cytosol)
   Genes: WP_010534207.1

12. O-acetyl-L-serine sulfhydrylase, EC 2.5.1.47
   O-Acetyl-L-serine + Thiosulfate => Acetate + S-Sulfo-L-cysteine  (cytosol)
   Genes: WP_010534206.1 or WP_010534955.1

Genes: WP_010534900.1, WP_010534901.1, WP_010534206.1, WP_010534132.1, WP_010534658.1, WP_010533794.1, WP_010534777.1, WP_083837717.1, WP_083837752.1, WP_010534370.1, WP_010534899.1, WP_010532535.1, WP_010534207.1, WP_010534955.1

Subsystem: Cysteine Metabolism